MapMan bin: RNA biosynthesis > RNA polymerase II-dependent transcription > transcription initiation > TFIIh basal transcription factor complex > CAK kinase module > scaffolding component TFB3
Species: Zoysia japonica ssp. nagirizaki
Database: MapMan bin assignment (PLAZA 5.0)
Identifier: 15.3.3.5.2.3
Parent bin: RNA biosynthesis > RNA polymerase II-dependent transcription > transcription initiation > TFIIh basal transcription factor complex > CAK kinase module

Genes assigned to this bin (2):
- Zjn_sc00004.1.g02580.1.am.mkhc
- Zjn_sc00049.1.g01580.1.sm.mkhc
